UMP biosynthesis via salvage pathway in Bergeriella denitrificans

Class: Pyrimidine metabolism. Proteins placed by automatic annotation (unreviewed entries).

Sub-pathway: UMP from uracil
Step 1 of 1: uracil phosphoribosyltransferase (EC 2.4.2.9). Genes: upp (NCTC10295_00995, A0A378UFS8)
  UMP + diphosphate = 5-phospho-alpha-D-ribose 1-diphosphate + uracil [RHEA:13017]
